Lipoprotein biosynthesis (signal peptide cleavage) in Salmonella enterica subsp. enterica serovar Typhimurium str. 14028S

Class: Protein modification. Proteins placed by automatic annotation (unreviewed entries).

Other members. Genes: lspA (STM14_0056, A0A0F6AWH2)
